Organism: Pseudopedobacter saltans DSM 12145. Proteins placed by automatic annotation (unreviewed entries).

Sub-pathway: GDP-L-fucose from GDP-alpha-D-mannose
Step 2 of 2: GDP-L-fucose synthase (EC 1.1.1.271). Genes: fcl (Pedsa_2777, F0S7R3)
  GDP-beta-L-fucose + NADP(+) = GDP-4-dehydro-alpha-D-rhamnose + NADPH + H(+) [RHEA:18885]

Pathway: GDP-L-fucose biosynthesis via de novo pathway (nucleotide-sugar biosynthesis) in Pseudopedobacter saltans DSM 12145.
